Organism: Arachidicoccus ginsenosidivorans. Proteins placed by automatic annotation (unreviewed entries).

Other members. Genes: lspA (FSB73_13355, A0A5B8VLP3)

Pathway: lipoprotein biosynthesis (signal peptide cleavage) (protein modification) in Arachidicoccus ginsenosidivorans.
